L-kynurenine degradation in Paracellulophaga baltica

Class: Amino-acid degradation. Proteins placed by automatic annotation (unreviewed entries).

Sub-pathway: L-alanine and anthranilate from L-kynurenine
Step 1 of 1: kynureninase (EC 3.7.1.3). Genes: kynU (SAMN04487992_11313, A0A1G7KK30)
  3-hydroxy-L-kynurenine + H2O = 3-hydroxyanthranilate + L-alanine + H(+) [RHEA:25143]
  L-kynurenine + H2O = anthranilate + L-alanine + H(+) [RHEA:16813]
